Path2Models BMID000000142200: Ascorbate and aldarate metabolism
Organism: Amphimedon queenslandica
7 reactions and 7 genes.
The model assigns no subsystems; reactions are grouped by the KEGG pathway of their KEGG reaction, so a group may be only a fragment of its pathway. Arrows are two-way because the pipeline did not curate directions.

1. 2,5-dioxopentanoate:NADP+ 5-oxidoreductase (MNXR5727_i), EC 1.2.1.-, 1.2.1.26, 1.2.1.3
   H2O + NADP(+) + 2,5-dioxopentanoate <-> 2 H(+) + 2-oxoglutarate + NADPH  (intracellular)
   Genes: LOC100632196 or LOC100641287

2. myo-Inositol:oxygen oxidoreductase (MNXR3107_i), EC 1.13.99.1
   H(+) + H2O + D-glucopyranuronate <-> myo-inositol + dioxygen  (intracellular)
   Genes: LOC100635262

3. L-gulono-1,4-lactone:oxygen 2-oxidoreductase (MNXR32715_i), EC 1.1.3.24, 1.1.3.8
   dioxygen + L-gulono-1,4-lactone <-> hydrogen peroxide + L-xylo-hex-3-ulono-1,4-lactone  (intracellular)
   Genes: LOC100633693

4. R00647 (MNXR56196_i), EC 1.1.3.8
   H(+) + ascorbate <-> L-xylo-hex-3-ulono-1,4-lactone  (intracellular)
   Genes: LOC100633693

5. L-Gulono-1,4-lactone lactonohydrolase (MNXR5652_i), EC 3.1.1.17, 3.1.1.25
   H2O + L-gulono-1,4-lactone <-> H(+) + L-gulonate  (intracellular)
   Genes: LOC100637999

6. UDP-glucose:NAD+ 6-oxidoreductase (MNXR24865_i), EC 1.1.1.22
   H2O + UDP-D-glucose(2-) + 2 NAD(+) <-> 3 H(+) + 2 NADH(2-) + UDP-alpha-D-glucuronate(3-)  (intracellular)
   Genes: LOC100635724

7. D-Glucuronolactone:NAD+ oxidoreductase (MNXR31570_i), EC 1.2.1.3
   3 H(+) + NADH(2-) + D-glucarate <-> D-glucurono-6,3-lactone + 2 H2O + NAD(+)  (intracellular)
   Genes: LOC100632196 or LOC100634152 or LOC100641287